Tyrosine metabolism in Tolypothrix bouteillei VB521301
Subsystem of EMBL GEMs Tolypothrix bouteillei VB521301, a genome-scale metabolic model of Tolypothrix bouteillei VB521301. It holds 6 reactions and 6 genes.
The model file names no subsystems; reactions are grouped by the subsystem or pathway that their identifiers have in BiGG, VMH, KEGG or MetaCyc, so a group may be only a fragment of its pathway.

1. 4 Hydroxyphenylpyruvateoxygen oxidoreductase, EC 1.13.11.27
   3-(4-Hydroxyphenyl)pyruvate + O2 => CO2 + Homogentisate  (cytosol)
   Genes: WP_038083458.1

2. Homogentisateoxygen 1 2 oxidoreductase  decyclizing, EC 1.13.11.5
   O2 + Homogentisate => H+ + 4 Maleylacetoacetate  (cytosol)
   Genes: WP_038083452.1

3. Maleylacetoacetate isomerase, EC 5.2.1.2
   4 Maleylacetoacetate => 4 Fumarylacetoacetate  (cytosol)
   Genes: WP_038074263.1 or WP_038075543.1

4. Fumarylacetoacetase, EC 3.7.1.2
   H2O + 4 Fumarylacetoacetate => Acetoacetate + Fumarate + H+  (cytosol)
   Genes: WP_038082582.1

5. 4 carboxy 2 hydroxymuconate 6 semialdehyde dehydrogenase, EC 1.2.1.60
   H2O + NAD+ + 2-Hydroxy-5-carboxymethylmuconate-Semialdehyde => 2 H+ + NADH + 5-Carboxymethyl-2-hydroxymuconate  (cytosol)

6. 2-hydroxyhepta-2,4-diene-1,7-dioate isomerase
   2-Hydroxyhepta-2-4-dienedioate <=> 2-Oxohept-3-ene-1,7-dioate  (cytosol)
   Genes: WP_038088208.1

Genes: WP_038083458.1, WP_038082582.1, WP_038083452.1, WP_038088208.1, WP_038074263.1, WP_038075543.1